Methionine Metabolism in Arthrobacter alpinus ERGS4 06
Subsystem of EMBL GEMs Arthrobacter alpinus ERGS4 06, a genome-scale metabolic model of Arthrobacter alpinus ERGS4 06. It holds 19 reactions and 17 genes.
The model file names no subsystems; reactions are grouped by the subsystem or pathway that their identifiers have in BiGG, VMH, KEGG or MetaCyc, so a group may be only a fragment of its pathway.

reaction | equation | compartment | EC | gene rule | PMID
HSERTA: Homoserine O trans acetylase | Acetyl-CoA + L-Homoserine <-> Coenzyme A + O Acetyl L homoserine | cytosol | 2.3.1.31 | WP_062288650.1 or WP_082634556.1 | -
AHSERL2: O acetylhomoserine  thiol  lyase | Hydrogen sulfide + O Acetyl L homoserine -> Acetate + H+ + L-Homocysteine | cytosol | 2.5.1.49 | WP_062288650.1 | -
CYSTS: Cystathionine beta synthase | L-Homocysteine + L-Serine -> L-Cystathionine + H2O | cytosol | 4.2.1.22 | WP_062286561.1 or WP_062289464.1 | -
CYSTGL: Cystathionine g lyase | L-Cystathionine + H2O -> 2-Oxobutanoate + L-Cysteine + Ammonium | cytosol | 4.4.1.1 | WP_062285402.1 | -
SHSL1: O-succinylhomoserine lyase (L-cysteine) | L-Cysteine + O-Succinyl-L-homoserine -> L-Cystathionine + H+ + Succinate | cytosol | 2.5.1.48 | WP_062285402.1 or WP_062288650.1 or (WP_062285883.1 and WP_062286562.1) | -
CYSTL: Cystathionine b-lyase | L-Cystathionine + H2O -> L-Homocysteine + Ammonium + Pyruvate | cytosol | 4.4.1.8 | WP_062290897.1 | -
HCYSMT: Homocysteine S-methyltransferase | S-Adenosyl-L-methionine + L-Homocysteine -> S-Adenosyl-L-homocysteine + H+ + L-Methionine | cytosol | 2.1.1.10 | WP_062286849.1 | -
AHCYSNS: S-adenosylhomocysteine nucleosidase | S-Adenosyl-L-homocysteine + H2O -> Adenine + S-Ribosyl-L-homocysteine | cytosol | 3.2.2.9 | WP_082634538.1 | -
RHCCE: S-ribosylhomocysteine cleavage enzyme | S-Ribosyl-L-homocysteine -> 4,5-dihydroxy-2,3-pentanedione + L-Homocysteine | cytosol | 4.4.1.21 | WP_062289455.1 | -
DHPTDCs: 4,5-dihydroxy-2,3-pentanedione cyclization (spontaneous) | 4,5-dihydroxy-2,3-pentanedione -> H2O + 4-hydroxy-5-methyl-3(2H)-furanone | cytosol | - | none (spontaneous) | -
CYTOM: Cytosine 5 methyltransferase | S-Adenosyl-L-methionine + Cytosine <-> S-Adenosyl-L-homocysteine + H+ + 5-Methylcytosine | cytosol | 2.1.1.37 | - | -
METAT: Methionine adenosyltransferase | ATP + H2O + L-Methionine -> S-Adenosyl-L-methionine + Phosphate + Diphosphate | cytosol | 2.5.1.6 | WP_062288465.1 | -
METOX1s: Methionine oxidation (spontaneous) | Hydrogen peroxide + L-Methionine -> H2O + L-Methionine Sulfoxide | cytosol | - | none (spontaneous) | -
METSOXR1: L-methionine-S-oxide reductase | L-Methionine Sulfoxide + Reduced thioredoxin -> H2O + L-Methionine + Oxidized thioredoxin | cytosol | 1.8.4.14 | WP_062293321.1 or (WP_062286148.1 and WP_062293321.1) or (WP_062286549.1 and WP_062293321.1) or (WP_062287193.1 and WP_062293321.1) | -
METOX2s: Methionine oxidation 2 (spontaneous) | Hydrogen peroxide + L-Methionine -> H2O + L-methionine-R-sulfoxide | cytosol | - | none (spontaneous) | -
METSOXR2: L-methionine-R-sulfoxide reductase | L-methionine-R-sulfoxide + Reduced thioredoxin -> H2O + L-Methionine + Oxidized thioredoxin | cytosol | 1.8.4.14 | WP_062290039.1 or WP_062293321.1 | -
HSST: Homoserine O-succinyltransferase | L-Homoserine + Succinyl-CoA -> Coenzyme A + O-Succinyl-L-homoserine | cytosol | 2.3.1.46 | - | -
SHSL2r: O-succinylhomoserine lyase (H2S) | Hydrogen sulfide + O-Succinyl-L-homoserine -> H+ + L-Homocysteine + Succinate | cytosol | 2.5.1.48 | WP_062285402.1 or WP_062288650.1 | -
SHSL4r: O succinylhomoserine lyase  elimination   reversible | H2O + O-Succinyl-L-homoserine -> 2-Oxobutanoate + H+ + Ammonium + Succinate | cytosol | 4.2.99.9 | WP_062285402.1 or (WP_062285883.1 and WP_062286562.1) | -